Organism: Paenibacillus uliginis N3/975. Proteins placed by automatic annotation (unreviewed entries).

Sub-pathway: L-glutamate 5-semialdehyde from L-glutamate
Step 1 of 2: glutamate 5-kinase (EC 2.7.2.11). Genes: proB (SAMN05661091_3650, A0A1X7HIA6)
  L-glutamate + ATP = L-glutamyl 5-phosphate + ADP [RHEA:14877]
Step 2 of 2: glutamate-5-semialdehyde dehydrogenase (EC 1.2.1.41). Genes: proA (SAMN05661091_3651, A0A1X7HIJ2)
  L-glutamate 5-semialdehyde + phosphate + NADP(+) = L-glutamyl 5-phosphate + NADPH + H(+) [RHEA:19541]

Sub-pathway: L-proline from L-glutamate 5-semialdehyde
Step 1 of 1: pyrroline-5-carboxylate reductase (EC 1.5.1.2). Genes: proC (SAMN05661091_3652, A0A1X7HIC3), proC (SAMN05661091_4364, A0A1X7HL19)
  L-proline + NAD(+) = (S)-1-pyrroline-5-carboxylate + NADH + 2 H(+) [RHEA:14105]
  L-proline + NADP(+) = (S)-1-pyrroline-5-carboxylate + NADPH + 2 H(+) [RHEA:14109]

Pathway: L-proline biosynthesis (amino-acid biosynthesis) in Paenibacillus uliginis N3/975.
